Organism: Beta vulgaris subsp. vulgaris
Source: MapMan bin assignment (MapMan store resource 534)

Genes assigned to this bin (1):
- bv1_022970_wnri

MapMan bin: RNA biosynthesis > DNA-dependent RNA polymerase complexes > RNA polymerase III complex > subunit NRPC2
Identifier: 15.1.3.2
Parent bin: RNA biosynthesis > DNA-dependent RNA polymerase complexes > RNA polymerase III complex
